Protoporphyrin-IX biosynthesis in Staphylococcus argenteus

Class: Porphyrin-containing compound metabolism. Proteins placed by automatic annotation (unreviewed entries).

Sub-pathway: 5-aminolevulinate from L-glutamyl-tRNA(Glu)
Step 1 of 2: glutamyl-tRNA reductase (EC 1.2.1.70). Genes: hemA (BN1326_80205, A0A7U7JV37)
  (S)-4-amino-5-oxopentanoate + tRNA(Glu) + NADP(+) = L-glutamyl-tRNA(Glu) + NADPH + H(+) [RHEA:12344]
Step 2 of 2: glutamate-1-semialdehyde 2,1-aminomutase (EC 5.4.3.8). Genes: gsaB (BN1326_100004, A0A7U7JQ29), hemL (BN1326_80200, A0A7U7PYH8)
  (S)-4-amino-5-oxopentanoate = 5-aminolevulinate [RHEA:14265]

Sub-pathway: coproporphyrinogen-III from 5-aminolevulinate
Step 1 of 4: porphobilinogen synthase (EC 4.2.1.24). Genes: hemB (BN1326_80201, A0A7U7PYN9)
  2 5-aminolevulinate = porphobilinogen + 2 H2O + H(+) [RHEA:24064]
Step 3 of 4: uroporphyrinogen-III synthase (EC 4.2.1.75). Genes: BN1326_80202 (A0A7U7PYL6)
  hydroxymethylbilane = uroporphyrinogen III + H2O [RHEA:18965]
Step 4 of 4: uroporphyrinogen decarboxylase (EC 4.1.1.37). Genes: hemE (BN1326_90068, A0A7U7JVG5)
  uroporphyrinogen III + 4 H(+) = coproporphyrinogen III + 4 CO2 [RHEA:19865]
